Organism: Saccharomyces cerevisiae

Inferred computationally, by protein orthology, from the curated human pathway; names of forms and residue numbers follow that pathway's proteins.

Steps:

1. cAMP dissociates PKA, promoting GLI processing
Equation: PKA tetramer [ciliary base] + 4 cAMP [cytosol] -> 2 PKA catalytic subunit [ciliary base] + 2 PKA regulatory subunits:cAMP [ciliary base]
Where:
  PKA tetramer = complex of 2 PKA regulatory subunits, 2 PKA catalytic subunit
  PKA regulatory subunits = any of PRKAR2A (BCY1), PRKAR2B (BCY1)
  PKA catalytic subunit = any of PRKACA (TPK2), Homologues of PRKACB
  Homologues of PRKACB = any of PRKACB (TPK3), PRKACB (TPK1), PRKACA (TPK2)
  cAMP = 3',5'-cyclic AMP(1-)
  PKA regulatory subunits:cAMP = complex of PKA regulatory subunits, 2 cAMP
References, PMID: 20889716, 23332756, 23209152, 24845016

Members (4): BCY1, TPK1, TPK2, TPK3

Name of the pathway: Hedgehog 'off' state
Reactome R-SCE-5610787

Parent pathway: Signaling by Hedgehog

References, PMID: 23719536, 21502959, 20395968, 21801010